KDO(2)-lipid A biosynthesis in Duganella radicis

Class: Glycolipid biosynthesis. Proteins placed by automatic annotation (unreviewed entries).

Other members. Genes: acpP (GM676_09280, A0A6L6PFI5)
